EMBL GEMs Listeria rocourtiae FSL F6 920: Glycine and Serine Metabolism
Organism: Listeria rocourtiae FSL F6 920
8 reactions and 8 genes.
The model file names no subsystems; reactions are grouped by the subsystem or pathway that their identifiers have in BiGG, VMH, KEGG or MetaCyc, so a group may be only a fragment of its pathway.

- NADP+ + D-Serine <=> 2-Aminomalonate semialdehyde + H+ + NADPH in the cytosol. D-serine dehydrogenase, encoded by WP_036072351.1.
- NADP+ + L-Serine <=> 2-Aminomalonate semialdehyde + H+ + NADPH in the cytosol. L-serine dehydrogenase (EC 1.1.1.276), encoded by WP_036072351.1.
- 3-Phospho-D-glycerate + NAD+ => 3-Phosphohydroxypyruvate + H+ + NADH in the cytosol. Phosphoglycerate dehydrogenase (EC 1.1.1.95), encoded by WP_036071319.1.
- 3-Phosphohydroxypyruvate + L-Glutamate => 2-Oxoglutarate + O-Phospho-L-serine in the cytosol. Phosphoserine transaminase (EC 2.6.1.52), no gene assigned.
- H2O + O-Phospho-L-serine => Phosphate + L-Serine in the cytosol. Phosphoserine phosphatase (L-serine) (EC 3.1.3.3), encoded by WP_036071121.1 or WP_036073273.1.
- L-Serine + 5,6,7,8-Tetrahydrofolate <=> Glycine + H2O + 5,10-Methylenetetrahydrofolate in the cytosol. Glycine hydroxymethyltransferase, reversible (EC 2.1.2.1), encoded by WP_036069972.1.
- Acetyl-CoA + Glycine <=> L-2-Amino-3-oxobutanoate + CoA in the cytosol. Glycine C-acetyltransferase (EC 2.3.1.37), encoded by WP_036069400.1.
- L-Serine => Ammonium + Pyruvate in the cytosol. L-serine deaminase (EC 4.3.1.19), encoded by WP_036069689.1 and WP_036069830.1.

Genes: WP_036072351.1, WP_036069972.1, WP_036069400.1, WP_036071319.1, WP_036071121.1, WP_036073273.1, WP_036069689.1, WP_036069830.1